KBase model GCF_000814825.1: Glutathione metabolism
Organism: Berryella intestinalis
3 reactions and 4 genes.
The model file names no subsystems; reactions are grouped by the subsystem or pathway that their identifiers have in BiGG, VMH, KEGG or MetaCyc, so a group may be only a fragment of its pathway.

1. L-cysteinylglycine dipeptidase, EC 3.4.11.1, 3.4.11.2, 3.4.11.23
   H2O + Cys-Gly <=> Glycine + L-Cysteine  (cytosol)
   Genes: (JI75_RS06245 and JI75_RS08000) or JI75_RS08255
   KEGG R00899

2. glutathione gamma-glutamylaminopeptidase, EC 2.3.2.2, 3.4.19.13
   L-Glutamate + Cys-Gly => H2O + GSH  (cytosol)
   KEGG R00494

3. Glutathione:hydrogen-peroxide oxidoreductase, EC 1.11.1.9
   H2O2 + 2 GSH => 2 H2O + Oxidized glutathione  (cytosol)
   Genes: JI75_RS01185
   KEGG R00274